# [Clostridium] cf. saccharolyticum K10

Carbohydrate-active enzymes of this genome, by CAZy family (locus or protein name [GenBank protein]).
Taxonomy ID: 717608
Lineage: cellular organisms; Bacteria; Bacillati; Bacillota; Clostridia; Lachnospirales; Lachnospiraceae; Lacrimispora; Lacrimispora saccharolytica; [Clostridium] cf. saccharolyticum K10
Glycoside Hydrolases (GH) in 19 proteins; GlycosylTransferases (GT) in 25 proteins; Carbohydrate Esterases (CE) in 3 proteins; Carbohydrate-Binding Modules (CBM) in 4 proteins

GH1 (1): CLS_12650 [CBK76916.1]
GH2 (1): CLS_27440 [CBK78089.1]
GH3 (1): CLS_14550 [CBK77067.1]
GH4 (1): CLS_32520 (fragment) [CBK78477.1]
GH13 (2): CLS_00570 [CBK75957.1]; CLS_03020 [CBK76150.1]
GH18 (1): CLS_33910 [CBK78586.1]
GH25 (2): CLS_13730 [CBK77005.1]; CLS_20970 [CBK77574.1]
GH33 (1): CLS_13500 [CBK76990.1]
GH73 (1): CLS_22710 [CBK77705.1]
GH77 (2): CLS_10330 [CBK76737.1]; CLS_11130 [CBK76798.1]
GH170 (1): CLS_37200 [CBK78843.1]
GH190 (1): CLS_22570 [CBK77693.1]
GT2 (11): CLS_00400 [CBK75944.1]; CLS_02760 [CBK76131.1]; CLS_11610 [CBK76837.1]; CLS_11620 [CBK76838.1]; CLS_12780 [CBK76926.1]; CLS_27650 [CBK78105.1]; CLS_28110 [CBK78142.1]; CLS_35620 [CBK78718.1]; CLS_02740 [CBK76129.1]; CLS_12720 (short fragment) [CBK76921.1]; CLS_12730 (fragment) [CBK76922.1]
GT2+GT2 (1): CLS_02750 [CBK76130.1]
GT2+GT4 (1): CLS_36470 [CBK78783.1]
GT4 (3): CLS_09760 [CBK76687.1]; CLS_25570 [CBK77944.1]; CLS_25720 [CBK77953.1]
GT5 (1): CLS_08370 [CBK76576.1]
GT26 (1): CLS_25560 [CBK77943.1]
GT28 (1): CLS_00130 [CBK75920.1]
GT35 (1): CLS_21050 [CBK77581.1]
GT51 (2): CLS_20640 [CBK77557.1]; CLS_16550 (fragment) [CBK77227.1]
GT119 (2): CLS_26110 [CBK77983.1]; CLS_20120 [CBK77512.1]
CE4 (2): CLS_04020 [CBK76229.1]; CLS_08350 (fragment) [CBK76574.1]
CE9 (1): CLS_34170 [CBK78605.1]
CBM34+GH13 (1): CLS_01000 [CBK75988.1]
CBM48+GH13 (2): CLS_02350 [CBK76102.1]; CLS_10740 [CBK76766.1]
CBM50+GH18 (1): CLS_19510 [CBK77461.1]